Organism: Maribacter cobaltidurans. Proteins placed by automatic annotation (unreviewed entries).

Sub-pathway: L-tryptophan from chorismate
Step 2 of 5: anthranilate phosphoribosyltransferase (EC 2.4.2.18). Genes: trpD (CJ263_14250, A0A223V7L6)
  N-(5-phospho-beta-D-ribosyl)anthranilate + diphosphate = 5-phospho-alpha-D-ribose 1-diphosphate + anthranilate [RHEA:11768]
Step 3 of 5: phosphoribosylanthranilate isomerase (EC 5.3.1.24). Genes: trpF (CJ263_14240, A0A223V815)
  N-(5-phospho-beta-D-ribosyl)anthranilate = 1-(2-carboxyphenylamino)-1-deoxy-D-ribulose 5-phosphate [RHEA:21540]
Step 4 of 5: indole-3-glycerol-phosphate synthase (EC 4.1.1.48). Genes: trpC (CJ263_14245, A0A223V7A3)
  1-(2-carboxyphenylamino)-1-deoxy-D-ribulose 5-phosphate + H(+) = (1S,2R)-1-C-(indol-3-yl)glycerol 3-phosphate + CO2 + H2O [RHEA:23476]
Step 5 of 5: tryptophan synthase (EC 4.2.1.20). Genes: trpA (CJ263_14225, A0A223V7T5), trpB (CJ263_14230, A0A223V8H9)
  (1S,2R)-1-C-(indol-3-yl)glycerol 3-phosphate + L-serine = D-glyceraldehyde 3-phosphate + L-tryptophan + H2O [RHEA:10532]

Pathway: L-tryptophan biosynthesis (amino-acid biosynthesis) in Maribacter cobaltidurans.
